Organism: Sorghum bicolor
Source: MapMan bin assignment (PLAZA 5.0)

Genes assigned to this bin (1):
- LOC8081400 (phosphoacetylglucosamine mutase)

MapMan bin: Carbohydrate metabolism > nucleotide sugar biosynthesis > UDP-N-acetylglucosamine biosynthesis > de novo biosynthesis > N-acetylglucosamine-phosphate mutase
Identifier: 3.13.9.1.3
Parent bin: Carbohydrate metabolism > nucleotide sugar biosynthesis > UDP-N-acetylglucosamine biosynthesis > de novo biosynthesis
